Organism: Denitratisoma oestradiolicum. Proteins placed by automatic annotation (unreviewed entries).

Sub-pathway: L-homoserine from L-aspartate
Step 1 of 3: aspartate kinase (EC 2.7.2.4). Genes: lysC (DENOEST_2505, A0A6S6XUG4)
  L-aspartate + ATP = 4-phospho-L-aspartate + ADP [RHEA:23776]
Step 2 of 3: aspartate-semialdehyde dehydrogenase (EC 1.2.1.11). Genes: asd (DENOEST_0740, A0A6S6XT28)
  L-aspartate 4-semialdehyde + phosphate + NADP(+) = 4-phospho-L-aspartate + NADPH + H(+) [RHEA:24284]

Sub-pathway: O-succinyl-L-homoserine from L-homoserine
Step 1 of 1: homoserine O-succinyltransferase (EC 2.3.1.46). Genes: metXS (DENOEST_3189, A0A6S6XZE6)
  L-homoserine + succinyl-CoA = O-succinyl-L-homoserine + CoA [RHEA:22008]

Sub-pathway: L-homocysteine from O-succinyl-L-homoserine
Step 1 of 1. Genes: metZ (DENOEST_0752, A0A6S6XV43)
  O-succinyl-L-homoserine + hydrogen sulfide = L-homocysteine + succinate [RHEA:27826]

Sub-pathway: L-methionine from L-homocysteine (MetH route)
Step 1 of 1: methionine synthase (EC 2.1.1.13). Genes: metH (DENOEST_1172, A0A6S6XW79), metH (DENOEST_3243, A0A6S6Y4N8)
  (6S)-5-methyl-5,6,7,8-tetrahydrofolate + L-homocysteine = (6S)-5,6,7,8-tetrahydrofolate + L-methionine [RHEA:11172]

Not placed at a step:
Other members. Genes: hom (DENOEST_2057, A0A6S6XWC4)

Pathway: L-methionine biosynthesis via de novo pathway (amino-acid biosynthesis) in Denitratisoma oestradiolicum.
